hydrogen sulfide biosynthesis II (mammalian) in Schizocladia ischiensis
Subsystem of phaeogem Schizocladia ischiensis, a genome-scale metabolic model of Schizocladia ischiensis. It holds 5 reactions and 9 genes.

- H2O + L-homocysteine => hydrogen sulfide + 2-oxobutanoate + ammonium in the cytosol. L-Homocysteine hydrogen-sulfide-lyase (deaminating), encoded by (S_ischiensis_contig1_792_1) or (S_ischiensis_contig4_11842_1).
- L-cysteine + H2O <=> L-serine + hydrogen sulfide in the cytosol. L-Serine hydro-lyase (adding homocysteine), encoded by (S_ischiensis_contig6_16283_1) or (S_ischiensis_contig2_5351_1).
- L-cysteine + H2O => pyruvate + hydrogen sulfide + ammonium in the cytosol. cystathionine gamma-lyase, encoded by (S_ischiensis_contig45_13240_1) or (S_ischiensis_contig24_7376_1) or (S_ischiensis_contig1_792_1) or (S_ischiensis_contig50_14682_1) or (S_ischiensis_contig4_11842_1) or (S_ischiensis_contig33_10381_1) or (S_ischiensis_contig10_1609_1).
- 2 L-cysteine => hydrogen sulfide + lanthionine in the cytosol. RXN66-534, encoded by (S_ischiensis_contig6_16283_1) or (S_ischiensis_contig2_5351_1).
- L-cysteine + L-homocysteine => L-cystathionine + hydrogen sulfide in the cytosol. RXN66-562, encoded by (S_ischiensis_contig6_16283_1) or (S_ischiensis_contig2_5351_1).